Pathway: Galactose metabolism - Tenacibaculum finnmarkense
KEGG pathway tfi00052
Organism: Tenacibaculum finnmarkense (Prokaryotes > Bacteria > Bacteroidota > Tenacibaculum)
Projected from a reference pathway through KEGG orthologs, so not all of it need apply to this organism.
Only part of this genome's gene assignments is listed here.
Class: Metabolism > Carbohydrate metabolism

Reactions
  UDP-alpha-D-galactose <=> UDP-glucose. UDP-glucose <=> UDP-alpha-D-galactose (R00291, EC 5.1.3.2). Catalysed by UDP-glucose 4-epimerase: galE (PJJ26_11880).
  D-Tagatose 6-phosphate <=> D-Tagatose 1,6-bisphosphate. D-Tagatose 6-phosphate + ATP <=> D-Tagatose 1,6-bisphosphate + ADP (R03236, EC 2.7.1.11). Catalysed by 6-phosphofructokinase 1: pfkA (PJJ26_04285).
  D-Tagatose 6-phosphate <=> D-Tagatose 1,6-bisphosphate. CTP + D-Tagatose 6-phosphate <=> CDP + D-Tagatose 1,6-bisphosphate (R03237, EC 2.7.1.11). Catalysed by 6-phosphofructokinase 1: pfkA.
  D-Tagatose 6-phosphate <=> D-Tagatose 1,6-bisphosphate. UTP + D-Tagatose 6-phosphate <=> UDP + D-Tagatose 1,6-bisphosphate (R03238, EC 2.7.1.11). Catalysed by 6-phosphofructokinase 1: pfkA.
  D-Tagatose 6-phosphate <=> D-Tagatose 1,6-bisphosphate. ITP + D-Tagatose 6-phosphate <=> IDP + D-Tagatose 1,6-bisphosphate (R03239, EC 2.7.1.11). Catalysed by 6-phosphofructokinase 1: pfkA.
